MapMan bin: Vesicle trafficking > post-Golgi trafficking > clathrin coated vesicle (CCV) machinery > CCV accessory factor activities > clathrin assembly protein (PICALM9)
Species: Lotus japonicus
Database: MapMan bin assignment (PLAZA 5.0)
Identifier: 22.3.1.8.5
Parent bin: Vesicle trafficking > post-Golgi trafficking > clathrin coated vesicle (CCV) machinery > CCV accessory factor activities

Genes assigned to this bin (2):
- Lj2g0015127
- Lj4g0010872
